One subsystem of EMBL GEMs Mariniradius saccharolyticus AK6, a genome-scale metabolic model of Mariniradius saccharolyticus AK6: 83 reactions and 11 genes.
The model file names no subsystems; reactions are grouped by the subsystem or pathway that their identifiers have in BiGG, VMH, KEGG or MetaCyc, so a group may be only a fragment of its pathway.

reaction | equation | compartment | EC | gene rule | PMID
2-acyl-glycerophospho-glycerol acyltransferase (n-C12:0) | 2-Acyl-sn-glycero-3-phosphoglycerol (n-C12:0) + ATP + Dodecanoate (n-C12:0) => AMP + Phosphatidylglycerol (didodecanoyl, n-C12:0) + Diphosphate | cytosol | - | - | -
2-acyl-glycerophospho-glycerol acyltransferase (n-C14:0) | 2-Acyl-sn-glycero-3-phosphoglycerol (n-C14:0) + ATP + Tetradecanoate (n-C14:0) => AMP + Phosphatidylglycerol (ditetradecanoyl, n-C14:0) + Diphosphate | cytosol | - | - | -
2-acyl-glycerophospho-glycerol acyltransferase (n-C16:1) | 2-Acyl-sn-glycero-3-phosphoglycerol (n-C16:1) + ATP + Hexadecenoate (n-C16:1) => AMP + Phosphatidylglycerol (dihexadec-9-enoyl, n-C16:1) + Diphosphate | cytosol | - | - | -
2-acyl-glycerophospho-glycerol acyltransferase (n-C18:1) | 2-Acyl-sn-glycero-3-phosphoglycerol (n-C18:1) + ATP + Octadecenoate (n-C18:1) => AMP + Phosphatidylglycerol (dioctadec-11-enoyl, n-C18:1) + Diphosphate | cytosol | - | - | -
Aldose reductase (acetol) | Acetol + H+ + NADH => (R)-Propane-1,2-diol + NAD+ | cytosol | - | - | -
Diacylglycerol kinase (n-C14:0) | 1,2-Diacyl-sn-glycerol (ditetradecanoyl, n-C14:0) + ATP => ADP + H+ + 1,2-ditetradecanoyl-sn-glycerol 3-phosphate | cytosol | - | - | -
CDP-diacylglycerol synthetase (n-C14:0) | CTP + H+ + 1,2-ditetradecanoyl-sn-glycerol 3-phosphate => CDP-1,2-ditetradecanoylglycerol + Diphosphate | cytosol | 2.7.7.41 | WP_008631118.1 or WP_040478784.1 | -
Phosphatidylserine syntase (n-C14:0) | CDP-1,2-ditetradecanoylglycerol + L-Serine => CMP + H+ + Phosphatidylserine (ditetradecanoyl, n-C14:0) | cytosol | - | WP_008631980.1 | -
Phosphatidylserine decarboxylase (n-C14:0) | H+ + Phosphatidylserine (ditetradecanoyl, n-C14:0) => CO2 + Phosphatidylethanolamine (ditetradecanoyl, n-C14:0) | cytosol | - | WP_008623897.1 | -
Diacylglycerol kinase (n-C16:0) | 1,2-Diacyl-sn-glycerol (dihexadecanoyl, n-C16:0) + ATP => ADP + H+ + 1,2-dihexadecanoyl-sn-glycerol 3-phosphate | cytosol | 2.7.1.107 | - | -
CDP-diacylglycerol synthetase (n-C16:0) | CTP + H+ + 1,2-dihexadecanoyl-sn-glycerol 3-phosphate => CDP-1,2-dihexadecanoylglycerol + Diphosphate | cytosol | 2.7.7.41 | WP_008631118.1 or WP_040478784.1 | -
Phosphatidylserine syntase (n-C16:0) | CDP-1,2-dihexadecanoylglycerol + L-Serine => CMP + H+ + Phosphatidylserine (dihexadecanoyl, n-C16:0) | cytosol | 2.7.8.8 | WP_008631980.1 | -
Phosphatidylserine decarboxylase (n-C16:0) | H+ + Phosphatidylserine (dihexadecanoyl, n-C16:0) => CO2 + Phosphatidylethanolamine (dihexadecanoyl, n-C16:0) | cytosol | 4.1.1.65 | WP_008623897.1 | -
Diacylglycerol kinase (n-C16:1) | 1,2-Diacyl-sn-glycerol (dihexadec-9-enoyl, n-C16:1) + ATP => ADP + H+ + 1,2-dihexadec-9-enoyl-sn-glycerol 3-phosphate | cytosol | - | - | -
CDP-diacylglycerol synthetase (n-C16:1) | CTP + H+ + 1,2-dihexadec-9-enoyl-sn-glycerol 3-phosphate => CDP-1,2-dihexadec-9-enoylglycerol + Diphosphate | cytosol | 2.7.7.41 | WP_008631118.1 or WP_040478784.1 | -
Phosphatidylserine syntase (n-C16:1) | CDP-1,2-dihexadec-9-enoylglycerol + L-Serine => CMP + H+ + Phosphatidylserine (dihexadec-9-enoyl, n-C16:1) | cytosol | 2.7.8.8 | WP_008631980.1 | -
Phosphatidylserine decarboxylase (n-C16:1) | H+ + Phosphatidylserine (dihexadec-9-enoyl, n-C16:1) => CO2 + Phosphatidylethanolamine (dihexadec-9enoyl, n-C16:1) | cytosol | 4.1.1.65 | WP_008623897.1 | -
Diacylglycerol kinase (n-C18:1) | 1,2-Diacyl-sn-glycerol (dioctadec-11-enoyl, n-C18:1) + ATP => ADP + H+ + 1,2-dioctadec-11-enoyl-sn-glycerol 3-phosphate | cytosol | - | - | -
CDP-diacylglycerol synthetase (n-C18:1) | CTP + H+ + 1,2-dioctadec-11-enoyl-sn-glycerol 3-phosphate => CDP-1,2-dioctadec-11-enoylglycerol + Diphosphate | cytosol | 2.7.7.41 | WP_008631118.1 or WP_040478784.1 | -
Phosphatidylserine syntase (n-C18:1) | CDP-1,2-dioctadec-11-enoylglycerol + L-Serine => CMP + H+ + Phosphatidylserine (dioctadec-11-enoyl, n-C18:1) | cytosol | 2.7.8.8 | WP_008631980.1 | -
Phosphatidylserine decarboxylase (n-C18:1) | H+ + Phosphatidylserine (dioctadec-11-enoyl, n-C18:1) => CO2 + Phosphatidylethanolamine (dioctadec-11-enoyl, n-C18:1) | cytosol | 4.1.1.65 | WP_008623897.1 | -
Glycerophosphodiester phosphodiesterase (Glycerophosphoglycerol) | Glycerophosphoglycerol + H2O => Glycerol + Glycerol 3-phosphate + H+ | cytosol | 3.1.4.46 | WP_008629203.1 | -
Glycerol-3-phosphate acyltransferase (C12:0) | Dodecanoyl-ACP (n-C12:0ACP) + Glycerol 3-phosphate => 1-dodecanoyl-sn-glycerol 3-phosphate + Acyl carrier protein | cytosol | 2.3.1.15 | - | -
1-tetradecanoyl-sn-glycerol 3-phosphate O-acyltransferase (n-C12:0) | 1-dodecanoyl-sn-glycerol 3-phosphate + Dodecanoyl-ACP (n-C12:0ACP) => Acyl carrier protein + 1,2-didodecanoyl-sn-glycerol 3-phosphate | cytosol | 2.3.1.51 | WP_008623457.1 or WP_008623780.1 | -
CDP-diacylglycerol synthetase (n-C12:0) | CTP + H+ + 1,2-didodecanoyl-sn-glycerol 3-phosphate => CDP-1,2-didodecanoylglycerol + Diphosphate | cytosol | 2.7.7.41 | WP_008631118.1 or WP_040478784.1 | -
Phosphatidylserine syntase (n-C12:0) | CDP-1,2-didodecanoylglycerol + L-Serine => CMP + H+ + Phosphatidylserine (didodecanoyl, n-C12:0) | cytosol | 2.7.8.8 | WP_008631980.1 | -
Phosphatidylserine decarboxylase (n-C12:0) | H+ + Phosphatidylserine (didodecanoyl, n-C12:0) => CO2 + Phosphatidylethanolamine (didodecanoyl, n-C12:0) | cytosol | 4.1.1.65 | WP_008623897.1 | -
Glycerol-3-phosphate acyltransferase (C14:0) | Glycerol 3-phosphate + Myristoyl-ACP (n-C14:0ACP) => 1-tetradecanoyl-sn-glycerol 3-phosphate + Acyl carrier protein | cytosol | 2.3.1.15 | - | -
1-tetradecanoyl-sn-glycerol 3-phosphate O-acyltransferase (n-C14:0) | 1-tetradecanoyl-sn-glycerol 3-phosphate + Myristoyl-ACP (n-C14:0ACP) => Acyl carrier protein + 1,2-ditetradecanoyl-sn-glycerol 3-phosphate | cytosol | 2.3.1.51 | WP_008623457.1 or WP_008623780.1 | -
Glycerol-3-phosphate acyltransferase (C14:1) | Glycerol 3-phosphate + Cis-tetradec-7-enoyl-[acyl-carrier protein] (n-C14:1) => 1-tetradec-7-enoyl-sn-glycerol 3-phosphate + Acyl carrier protein | cytosol | 2.3.1.15 | - | -
1-tetradec-7-enoyl-sn-glycerol 3-phosphate O-acyltransferase (n-C14:1) | 1-tetradec-7-enoyl-sn-glycerol 3-phosphate + Cis-tetradec-7-enoyl-[acyl-carrier protein] (n-C14:1) => Acyl carrier protein + 1,2-ditetradec-7-enoyl-sn-glycerol 3-phosphate | cytosol | 2.3.1.51 | WP_008623457.1 | -
CDP-diacylglycerol synthetase (n-C14:1) | CTP + H+ + 1,2-ditetradec-7-enoyl-sn-glycerol 3-phosphate => CDP-1,2-ditetradec-7-enoylglycerol + Diphosphate | cytosol | 2.7.7.41 | WP_040478784.1 | -
Phosphatidylglycerol synthase (n-C14:1) | CDP-1,2-ditetradec-7-enoylglycerol + Glycerol 3-phosphate => CMP + H+ + Phosphatidylglycerophosphate (ditetradec-7-enoyl, n-C14:1) | cytosol | - | - | -
Phosphatidylglycerol phosphate phosphatase (n-C14:1) | H2O + Phosphatidylglycerophosphate (ditetradec-7-enoyl, n-C14:1) => Phosphatidylglycerol (ditetradec-7-enoyl, n-C14:1) + Phosphate | cytosol | - | - | -
Phosphatidylserine syntase (n-C14:1) | CDP-1,2-ditetradec-7-enoylglycerol + L-Serine => CMP + H+ + Phosphatidylserine (ditetradec-7-enoyl, n-C14:1) | cytosol | - | WP_008631980.1 | -
Phosphatidylserine decarboxylase (n-C14:1) | H+ + Phosphatidylserine (ditetradec-7-enoyl, n-C14:1) => CO2 + Phosphatidylethanolamine (ditetradec-7-enoyl, n-C14:1) | cytosol | - | WP_008623897.1 | -
Glycerol-3-phosphate acyltransferase (C16:0) | Glycerol 3-phosphate + Palmitoyl-ACP (n-C16:0ACP) => 1-hexadecanoyl-sn-glycerol 3-phosphate + Acyl carrier protein | cytosol | 2.3.1.15 | - | -
1-hexadecanoyl-sn-glycerol 3-phosphate O-acyltransferase (n-C16:0) | 1-hexadecanoyl-sn-glycerol 3-phosphate + Palmitoyl-ACP (n-C16:0ACP) => Acyl carrier protein + 1,2-dihexadecanoyl-sn-glycerol 3-phosphate | cytosol | 2.3.1.51 | WP_008623457.1 or WP_008623780.1 | -
Glycerol-3-phosphate acyltransferase (C16:1) | Glycerol 3-phosphate + Cis-hexadec-9-enoyl-[acyl-carrier protein] (n-C16:1) => 1-hexadec-9-enoyl-sn-glycerol 3-phosphate + Acyl carrier protein | cytosol | 2.3.1.15 | - | -
1-hexadec-7-enoyl-sn-glycerol 3-phosphate O-acyltransferase (n-C16:1) | 1-hexadec-9-enoyl-sn-glycerol 3-phosphate + Cis-hexadec-9-enoyl-[acyl-carrier protein] (n-C16:1) => Acyl carrier protein + 1,2-dihexadec-9-enoyl-sn-glycerol 3-phosphate | cytosol | 2.3.1.51 | WP_008623457.1 or WP_008623780.1 | -
Glycerol-3-phosphate acyltransferase (C18:0) | Glycerol 3-phosphate + Octadecanoyl-ACP (n-C18:0ACP) => 1-octadecanoyl-sn-glycerol 3-phosphate + Acyl carrier protein | cytosol | 2.3.1.15 | - | -
1-octadecanoyl-sn-glycerol 3-phosphate O-acyltransferase (n-C18:0) | 1-octadecanoyl-sn-glycerol 3-phosphate + Octadecanoyl-ACP (n-C18:0ACP) => Acyl carrier protein + 1,2-dioctadecanoyl-sn-glycerol 3-phosphate | cytosol | 2.3.1.51 | WP_008623457.1 or WP_008623780.1 | -
CDP-diacylglycerol synthetase (n-C18:0) | CTP + H+ + 1,2-dioctadecanoyl-sn-glycerol 3-phosphate => CDP-1,2-dioctadecanoylglycerol + Diphosphate | cytosol | 2.7.7.41 | WP_008631118.1 or WP_040478784.1 | -
Phosphatidylserine syntase (n-C18:0) | CDP-1,2-dioctadecanoylglycerol + L-Serine => CMP + H+ + Phosphatidylserine (dioctadecanoyl, n-C18:0) | cytosol | 2.7.8.8 | WP_008631980.1 | -
Phosphatidylserine decarboxylase (n-C18:0) | H+ + Phosphatidylserine (dioctadecanoyl, n-C18:0) => CO2 + Phosphatidylethanolamine (dioctadecanoyl, n-C18:0) | cytosol | 4.1.1.65 | WP_008623897.1 | -
Glycerol-3-phosphate acyltransferase (C18:1) | Glycerol 3-phosphate + Cis-octadec-11-enoyl-[acyl-carrier protein] (n-C18:1) => 1-octadec-11-enoyl-sn-glycerol 3-phosphate + Acyl carrier protein | cytosol | 2.3.1.15 | - | -
1-octadec-7-enoyl-sn-glycerol 3-phosphate O-acyltransferase (n-C18:1) | 1-octadec-11-enoyl-sn-glycerol 3-phosphate + Cis-octadec-11-enoyl-[acyl-carrier protein] (n-C18:1) => Acyl carrier protein + 1,2-dioctadec-11-enoyl-sn-glycerol 3-phosphate | cytosol | 2.3.1.51 | WP_008623457.1 or WP_008623780.1 | -
Glycerol-3-phosphate dehydrogenase (NAD) | Glycerol 3-phosphate + NAD+ <=> Dihydroxyacetone phosphate + H+ + NADH | cytosol | 1.1.1.94 | WP_008628867.1 or WP_008631250.1 | -
Lysophospholipase L2 (2-acylglycerophosphoethanolamine, n-C16:0) | 2-Acyl-sn-glycero-3-phosphoethanolamine (n-C16:0) + H2O => Sn-Glycero-3-phosphoethanolamine + H+ + Hexadecanoate (n-C16:0) | cytosol | 3.1.1.5 | WP_008626206.1 | -
Glycerophosphodiester phosphodiesterase (Glycerophosphoethanolamine) | Sn-Glycero-3-phosphoethanolamine + H2O => Ethanolamine + Glycerol 3-phosphate + H+ | cytosol | 3.1.4.46 | WP_008629203.1 | -
2-acyl-glycerophospho-glycerol acyltransferase (n-C16:0) | 2-Acyl-sn-glycero-3-phosphoglycerol (n-C16:0) + ATP + Hexadecanoate (n-C16:0) => AMP + Phosphatidylglycerol (dihexadecanoyl, n-C16:0) + Diphosphate | cytosol | - | - | -
Lysophospholipase L2 (2-acylglycerophosphoethanolamine, n-C18:0) | 2-Acyl-sn-glycero-3-phosphoethanolamine (n-C18:0) + H2O => Sn-Glycero-3-phosphoethanolamine + H+ + Octadecanoate (n-C18:0) | cytosol | 3.1.1.5 | WP_008626206.1 | -
2-acyl-glycerophospho-glycerol acyltransferase (n-C18:0) | 2-Acyl-sn-glycero-3-phosphoglycerol (n-C18:0) + ATP + Octadecanoate (n-C18:0) => AMP + Phosphatidylglycerol (dioctadecanoyl, n-C18:0) + Diphosphate | cytosol | - | - | -
Phosphatidate phosphatase (periplasmic, n-C14:0) | H2O + 1,2-ditetradecanoyl-sn-glycerol 3-phosphate => 1,2-Diacyl-sn-glycerol (ditetradecanoyl, n-C14:0) + Phosphate | periplasm | - | - | -
Phosphatidate phosphatase (periplasmic, n-C16:0) | H2O + 1,2-dihexadecanoyl-sn-glycerol 3-phosphate => 1,2-Diacyl-sn-glycerol (dihexadecanoyl, n-C16:0) + Phosphate | periplasm | 3.1.3.4 | - | -
Phosphatidate phosphatase (periplasmic, n-C16:1) | H2O + 1,2-dihexadec-9-enoyl-sn-glycerol 3-phosphate => 1,2-Diacyl-sn-glycerol (dihexadec-9-enoyl, n-C16:1) + Phosphate | periplasm | - | - | -
Phosphatidate phosphatase (periplasmic, n-C18:1) | H2O + 1,2-dioctadec-11-enoyl-sn-glycerol 3-phosphate => 1,2-Diacyl-sn-glycerol (dioctadec-11-enoyl, n-C18:1) + Phosphate | periplasm | - | - | -
Phospholipase A1 (phosphatidylethanolamine, n-C16:0) (periplasm) | H2O + Phosphatidylethanolamine (dihexadecanoyl, n-C16:0) => 2-Acyl-sn-glycero-3-phosphoethanolamine (n-C16:0) + H+ + Hexadecanoate (n-C16:0) | periplasm | 3.1.1.32 | - | -
Phospholipase A1 (phosphatidylethanolamine, n-C18:0) (periplasm) | H2O + Phosphatidylethanolamine (dioctadecanoyl, n-C18:0) => 2-Acyl-sn-glycero-3-phosphoethanolamine (n-C18:0) + H+ + Octadecanoate (n-C18:0) | periplasm | 3.1.1.32 | - | -
Phospholipase A1 (phosphatidylglycerol, n-C12:0) (periplasm) | H2O + Phosphatidylglycerol (didodecanoyl, n-C12:0) => 2-Acyl-sn-glycero-3-phosphoglycerol (n-C12:0) + Dodecanoate (n-C12:0) + H+ | periplasm | - | - | -
Phospholipase A1 (phosphatidylglycerol, n-C14:0) (periplasm) | H2O + Phosphatidylglycerol (ditetradecanoyl, n-C14:0) => 2-Acyl-sn-glycero-3-phosphoglycerol (n-C14:0) + H+ + Tetradecanoate (n-C14:0) | periplasm | - | - | -
Phospholipase A1 (phosphatidylglycerol, n-C16:0) (periplasm) | H2O + Phosphatidylglycerol (dihexadecanoyl, n-C16:0) => 2-Acyl-sn-glycero-3-phosphoglycerol (n-C16:0) + H+ + Hexadecanoate (n-C16:0) | periplasm | - | - | -
Phospholipase A1 (phosphatidylglycerol, n-C16:1) (periplasm) | H2O + Phosphatidylglycerol (dihexadec-9-enoyl, n-C16:1) => 2-Acyl-sn-glycero-3-phosphoglycerol (n-C16:1) + H+ + Hexadecenoate (n-C16:1) | periplasm | - | - | -
Phospholipase A1 (phosphatidylglycerol, n-C18:0) (periplasm) | H2O + Phosphatidylglycerol (dioctadecanoyl, n-C18:0) => 2-Acyl-sn-glycero-3-phosphoglycerol (n-C18:0) + H+ + Octadecanoate (n-C18:0) | periplasm | - | - | -
Phospholipase A1 (phosphatidylglycerol, n-C18:1) (periplasm) | H2O + Phosphatidylglycerol (dioctadec-11-enoyl, n-C18:1) => 2-Acyl-sn-glycero-3-phosphoglycerol (n-C18:1) + H+ + Octadecenoate (n-C18:1) | periplasm | - | - | -
Phospholipase A2 (phosphatidate, n-C12:0) (periplasm) | H2O + 1,2-didodecanoyl-sn-glycerol 3-phosphate => 1-dodecanoyl-sn-glycerol 3-phosphate + Dodecanoate (n-C12:0) + H+ | periplasm | 3.1.1.4 | - | -
Lysophospholipase L1 (2-acylglycerophosphotidate, n-C12:0) (periplasm) | 1-dodecanoyl-sn-glycerol 3-phosphate + H2O => Dodecanoate (n-C12:0) + Glycerol 3-phosphate + H+ | periplasm | 3.1.1.5 | WP_008627521.1 | -
Phospholipase A2 (phosphatidate, n-C14:1) (periplasm) | H2O + 1,2-ditetradec-7-enoyl-sn-glycerol 3-phosphate => 1-tetradec-7-enoyl-sn-glycerol 3-phosphate + H+ + Tetradecenoate (n-C14:1) | periplasm | 3.1.1.4 | - | -
Lysophospholipase L1 (2-acylglycerophosphotidate, n-C14:1) (periplasm) | 1-tetradec-7-enoyl-sn-glycerol 3-phosphate + H2O => Glycerol 3-phosphate + H+ + Tetradecenoate (n-C14:1) | periplasm | 3.1.1.5 | WP_008627521.1 | -
Phospholipase A2 (phosphatidate, n-C18:0) (periplasm) | H2O + 1,2-dioctadecanoyl-sn-glycerol 3-phosphate => 1-octadecanoyl-sn-glycerol 3-phosphate + H+ + Octadecanoate (n-C18:0) | periplasm | 3.1.1.4 | - | -
Lysophospholipase L1 (2-acylglycerophosphotidate, n-C18:0) (periplasm) | 1-octadecanoyl-sn-glycerol 3-phosphate + H2O => Glycerol 3-phosphate + H+ + Octadecanoate (n-C18:0) | periplasm | 3.1.1.5 | WP_008627521.1 | -
Phospholipase A2 (phosphatidylethanolamine, n-C12:0) (periplasm) | H2O + Phosphatidylethanolamine (didodecanoyl, n-C12:0) => 1-Acyl-sn-glycero-3-phosphoethanolamine (n-C12:0) + Dodecanoate (n-C12:0) + H+ | periplasm | - | - | -
Lysophospholipase L1 (2-acylglycerophosphoethanolamine, n-C12:0) (periplasm) | 1-Acyl-sn-glycero-3-phosphoethanolamine (n-C12:0) + H2O => Dodecanoate (n-C12:0) + Sn-Glycero-3-phosphoethanolamine + H+ | periplasm | - | WP_008627521.1 | -
Phospholipase A2 (phosphatidylethanolamine, n-C14:0) (periplasm) | H2O + Phosphatidylethanolamine (ditetradecanoyl, n-C14:0) => 1-Acyl-sn-glycero-3-phosphoethanolamine (n-C14:0) + H+ + Tetradecanoate (n-C14:0) | periplasm | - | - | -
Lysophospholipase L1 (2-acylglycerophosphoethanolamine, n-C14:0) (periplasm) | 1-Acyl-sn-glycero-3-phosphoethanolamine (n-C14:0) + H2O => Sn-Glycero-3-phosphoethanolamine + H+ + Tetradecanoate (n-C14:0) | periplasm | - | WP_008627521.1 | -
Phospholipase A2 (phosphatidylethanolamine, n-C14:1) (periplasm) | H2O + Phosphatidylethanolamine (ditetradec-7-enoyl, n-C14:1) => 1-Acyl-sn-glycero-3-phosphoethanolamine (n-C14:1) + H+ + Tetradecenoate (n-C14:1) | periplasm | - | - | -
Lysophospholipase L1 (2-acylglycerophosphoethanolamine, n-C14:1) (periplasm) | 1-Acyl-sn-glycero-3-phosphoethanolamine (n-C14:1) + H2O => Sn-Glycero-3-phosphoethanolamine + H+ + Tetradecenoate (n-C14:1) | periplasm | - | WP_008627521.1 | -
Phospholipase A2 (phosphatidylethanolamine, n-C16:1) (periplasm) | H2O + Phosphatidylethanolamine (dihexadec-9enoyl, n-C16:1) => 1-Acyl-sn-glycero-3-phosphoethanolamine (n-C16:1) + H+ + Hexadecenoate (n-C16:1) | periplasm | - | - | -
Lysophospholipase L1 (2-acylglycerophosphoethanolamine, n-C16:1) (periplasm) | 1-Acyl-sn-glycero-3-phosphoethanolamine (n-C16:1) + H2O => Sn-Glycero-3-phosphoethanolamine + H+ + Hexadecenoate (n-C16:1) | periplasm | - | WP_008627521.1 | -
Phospholipase A2 (phosphatidylethanolamine, n-C18:1) (periplasm) | H2O + Phosphatidylethanolamine (dioctadec-11-enoyl, n-C18:1) => 1-Acyl-sn-glycero-3-phosphoethanolamine (n-C18:1) + H+ + Octadecenoate (n-C18:1) | periplasm | - | - | -
Lysophospholipase L1 (2-acylglycerophosphoethanolamine, n-C18:1) (periplasm) | 1-Acyl-sn-glycero-3-phosphoethanolamine (n-C18:1) + H2O => Sn-Glycero-3-phosphoethanolamine + H+ + Octadecenoate (n-C18:1) | periplasm | - | WP_008627521.1 | -
Phospholipase A2 (phosphatidylglycerol, n-C14:1) (periplasm) | H2O + Phosphatidylglycerol (ditetradec-7-enoyl, n-C14:1) => 1-Acyl-sn-glycero-3-phosphoglycerol (n-C14:1) + H+ + Tetradecenoate (n-C14:1) | periplasm | - | - | -
Lysophospholipase L1 (2-acylglycerophosphoglycerol, n-C14:1) (periplasm) | 1-Acyl-sn-glycero-3-phosphoglycerol (n-C14:1) + H2O => Glycerophosphoglycerol + H+ + Tetradecenoate (n-C14:1) | periplasm | - | WP_008627521.1 | -

Genes: WP_008623457.1, WP_008623780.1, WP_008631118.1, WP_040478784.1, WP_008628867.1, WP_008631250.1, WP_008629203.1, WP_008627521.1, WP_008626206.1, WP_008623897.1, WP_008631980.1

Subsystem: Glycerophospholipid metabolism